MapMan bin: Multi-process regulation > circadian clock system > regulatory protein (XCT) of light-dependent circadian clock
Species: Lotus japonicus
Database: MapMan bin assignment (MapMan store resource 543)
Identifier: 27.1.9
Parent bin: Multi-process regulation > circadian clock system

Genes assigned to this bin (2):
- lotjagi1g1v0041000
- lotjagi4g1v0456300
